Organism: Allium sativum
Source: MapMan bin assignment (PLAZA 5.0)

Lytic vacuole receptor (9):
Asa1G01733, Asa2G02000, Asa2G03448, Asa2G03453, Asa4G01332, Asa4G06136, Asa5G01285, Asa5G01286, Asa7G00213

Storage vacuole receptor (5):
Asa7G00597 Asa0G04499 Asa6G02748 Asa5G04470 Asa0G05679

Regulatory factor (3):
Asa1G04111, Asa2G01501, Asa2G03110

MapMan bin: Vesicle trafficking > post-Golgi trafficking > vacuolar protein sorting
Identifier: 22.3.3
Parent bin: Vesicle trafficking > post-Golgi trafficking
Child terms with annotated genes: Vesicle trafficking > post-Golgi trafficking > vacuolar protein sorting > lytic vacuole sorting receptor (VSR) (9); Vesicle trafficking > post-Golgi trafficking > vacuolar protein sorting > storage vacuole sorting receptor (RMR) (5); Vesicle trafficking > post-Golgi trafficking > vacuolar protein sorting > regulatory factor (COV1) (3)
